L-arginine degradation via AST pathway in Legionella drancourtii LLAP12

Class: Amino-acid degradation. Proteins placed by automatic annotation (unreviewed entries).

Sub-pathway: L-glutamate and succinate from L-arginine
Step 2 of 5: N-succinylarginine dihydrolase (EC 3.5.3.23). Genes: astB (LDG_9029, G9EUN1)
  N(2)-succinyl-L-arginine + 2 H2O + 2 H(+) = N(2)-succinyl-L-ornithine + 2 NH4(+) + CO2 [RHEA:19533]
